5-methoxycarbonylmethyl-2-thiouridine-tRNA biosynthesis in Plasmodium yoelii yoelii

Class: tRNA modification. Proteins placed by automatic annotation (unreviewed entries).

Other members. Genes: PY03101 (Q7RK04)
